PpGpp biosynthesis in Paenibacillus ferrarius

Class: Purine metabolism. Proteins placed by automatic annotation (unreviewed entries).

Sub-pathway: ppGpp from GTP
Step 1 of 2: GTP diphosphokinase (EC 2.7.6.5). Genes: BC351_08735 (A0A1V4HA68)
  GTP + ATP = guanosine 3'-diphosphate 5'-triphosphate + AMP [RHEA:22088]

Not placed at a step:
Other members. Genes: BC351_38940 (A0A1V4H9R2), BC351_25470 (A0A1V4HK05)
